Organism: Rodentibacter heidelbergensis. Proteins placed by automatic annotation (unreviewed entries).

Sub-pathway: CMP-3-deoxy-D-manno-octulosonate from 3-deoxy-D-manno-octulosonate and CTP
Step 1 of 1: 3-deoxy-manno-octulosonate cytidylyltransferase (EC 2.7.7.38). Genes: kdsB (BKK48_01240, A0A1V3ICK3)
  3-deoxy-alpha-D-manno-oct-2-ulosonate + CTP = CMP-3-deoxy-beta-D-manno-octulosonate + diphosphate [RHEA:23448]

Pathway: CMP-3-deoxy-D-manno-octulosonate biosynthesis (nucleotide-sugar biosynthesis) in Rodentibacter heidelbergensis.
